Streptomycin biosynthesis - Janthinobacterium sp. HH102
KEGG pathway jah00521
Organism: Janthinobacterium sp. HH102 (Prokaryotes > Bacteria > Betaproteobacteria > Janthinobacterium)
Projected from a reference pathway through KEGG orthologs, so not all of it need apply to this organism.
Class: Metabolism > Biosynthesis of other secondary metabolites

dTDP-L-Rha biosynthesis, Glc-1P => dTDP-L-Rha (module M00793, complete in this genome):
1. D-Glucose 1-phosphate => dTDP-glucose. dTTP + D-Glucose 1-phosphate <=> Diphosphate + dTDP-glucose (R02328, EC 2.7.7.24). Catalysed by glucose-1-phosphate thymidylyltransferase: rfbA (JAB4_054850).
2. dTDP-glucose => dTDP-4-oxo-6-deoxy-D-glucose. dTDP-glucose <=> dTDP-4-oxo-6-deoxy-D-glucose + H2O (R06513, EC 4.2.1.46). Catalysed by dTDP-glucose 4,6-dehydratase: rfbB (JAB4_054860).
3. dTDP-4-oxo-6-deoxy-D-glucose <=> dTDP-4-dehydro-beta-L-rhamnose (R06514, EC 5.1.3.13). Catalysed by dTDP-4-dehydrorhamnose 3,5-epimerase: rmlC (JAB4_054840).
4. dTDP-4-dehydro-beta-L-rhamnose => dTDP-L-rhamnose. dTDP-L-rhamnose + NADP+ <=> dTDP-4-dehydro-beta-L-rhamnose + NADPH + H+ (R02777, EC 1.1.1.133). Catalysed by dTDP-4-dehydrorhamnose reductase: rmlD (JAB4_054830).

Further reactions:
- D-Glucose 1-phosphate <=> D-Glucose 6-phosphate (R08639, EC 5.4.2.2). Catalysed by phosphoglucomutase: pgm (JAB4_048280); phosphomannomutase / phosphoglucomutase: algC (JAB4_051380).
- 1D-myo-Inositol 3-phosphate => myo-Inositol. 1D-myo-Inositol 3-phosphate + H2O <=> myo-Inositol + Orthophosphate (R01187, EC 3.1.3.25). Catalysed by myo-inositol-1(or 4)-monophosphatase: suhB_1 (JAB4_020890), suhB_2 (JAB4_051010).
- myo-Inositol => 2,4,6/3,5-Pentahydroxycyclohexanone. myo-Inositol + NAD+ <=> 2,4,6/3,5-Pentahydroxycyclohexanone + NADH + H+ (R01183, EC 1.1.1.18). Catalysed by myo-inositol 2-dehydrogenase / D-chiro-inositol 1-dehydrogenase: iolX_2 (JAB4_026480), idhA_1 (JAB4_026490), idhA_2 (JAB4_050990).
- D-Glucose => D-Glucose 6-phosphate. ATP + D-Glucose <=> ADP + D-Glucose 6-phosphate (R00299, EC 2.7.1.2). Catalysed by glucokinase: glk_1 (JAB4_013860), glk_2 (JAB4_026300).

Modules complete in this genome:
- dTDP-L-Rha biosynthesis, Glc-1P => dTDP-L-Rha (M00793)
